Organism: Pseudomonas flexibilis. Proteins placed by automatic annotation (unreviewed entries).

Sub-pathway: (S)-dihydroorotate from bicarbonate
Step 1 of 3: carbamoyl-phosphate synthase (glutamine-hydrolyzing) (EC 6.3.5.5); glutaminase (EC 3.5.1.2). Genes: carA (PT85_08250, A0A0B3BVC2)
  hydrogencarbonate + L-glutamine + 2 ATP + H2O = carbamoyl phosphate + L-glutamate + 2 ADP + phosphate + 2 H(+) [RHEA:18633]
  L-glutamine + H2O = L-glutamate + NH4(+) [RHEA:15889]
Step 1 of 3: carbamoyl-phosphate synthase (glutamine-hydrolyzing) (EC 6.3.5.5); carbamoyl-phosphate synthase (ammonia) (EC 6.3.4.16). Genes: carB (PT85_08240, A0A0B3BWF3)
  hydrogencarbonate + L-glutamine + 2 ATP + H2O = carbamoyl phosphate + L-glutamate + 2 ADP + phosphate + 2 H(+) [RHEA:18633]
  hydrogencarbonate + NH4(+) + 2 ATP = carbamoyl phosphate + 2 ADP + phosphate + 2 H(+) [RHEA:18029]
Step 2 of 3: aspartate carbamoyltransferase (EC 2.1.3.2). Genes: pyrB (PT85_11345, A0A0B2D424)
  carbamoyl phosphate + L-aspartate = N-carbamoyl-L-aspartate + phosphate + H(+) [RHEA:20013]
Step 3 of 3: dihydroorotase (EC 3.5.2.3). Genes: pyrC (PT85_04265, A0A0B3BLI7)
  (S)-dihydroorotate + H2O = N-carbamoyl-L-aspartate + H(+) [RHEA:24296]

Sub-pathway: orotate from (S)-dihydroorotate (quinone route)
Step 1 of 1: dihydroorotate dehydrogenase (quinone) (EC 1.3.5.2). Genes: pyrD (PT85_07370, A0A0B3BYT1)
  (S)-dihydroorotate + a quinone = orotate + a quinol [RHEA:30187]

Sub-pathway: UMP from orotate
Step 1 of 2: orotate phosphoribosyltransferase (EC 2.4.2.10). Genes: pyrE (PT85_12015, A0A0B3BW26)
  orotidine 5'-phosphate + diphosphate = orotate + 5-phospho-alpha-D-ribose 1-diphosphate [RHEA:10380]
Step 2 of 2: orotidine-5'-phosphate decarboxylase (EC 4.1.1.23). Genes: pyrF (PT85_02025, A0A0B3C0A9)
  orotidine 5'-phosphate + H(+) = UMP + CO2 [RHEA:11596]

Pathway: UMP biosynthesis via de novo pathway (pyrimidine metabolism) in Pseudomonas flexibilis.
